23S rRNA modification in Frondihabitans PAMC 28766 SR6

Genome GCF_001577365.1 (Actinomycetota); 1 of 12 orthologous groups present.

- RluA, 23S rRNA- or tRNA-specific pseudouridine synthase RluA (COG0564; EC 5.4.99.28;EC 5.4.99.29): AX769_RS12005 (WP_066279588.1, 307 aa)
Not found in this genome: RlmE (COG0293), RlmF (COG3129), RlmH (COG1576), RlmJ (COG2961), RlmK (COG1092), RlmL (COG0116), RlmM (COG2933), RlmN (COG0820), RlhA (COG0826), MrnC (COG1939), YhaM (COG3481)
